XMP biosynthesis via de novo pathway in Capnocytophaga granulosa

Class: Purine metabolism. Proteins placed by automatic annotation (unreviewed entries).

Sub-pathway: XMP from IMP
Step 1 of 1: IMP dehydrogenase (EC 1.1.1.205). Genes: guaB (SAMN05444420_102452, A0A1H2U8L6)
  IMP + NAD(+) + H2O = XMP + NADH + H(+) [RHEA:11708]
